A KEGG organism pathway
Organism: Priestia filamentosa (Prokaryotes > Bacteria > Bacilli > Priestia)
Projected from a reference pathway through KEGG orthologs, so not all of it need apply to this organism.

Reaction sequence 1 (genes listed for only part of it)
Step 1: Palmitoyl-CoA => trans-Hexadec-2-enoyl-CoA. Reaction R01279. No gene is listed for this step.
Step 2: trans-Hexadec-2-enoyl-CoA <=> (S)-3-Hydroxyhexadecanoyl-CoA. (S)-3-Hydroxyhexadecanoyl-CoA <=> trans-Hexadec-2-enoyl-CoA + H2O (R04738, EC 4.2.1.17). Catalysed by enoyl-CoA hydratase: BEH_11180; enoyl-CoA hydratase: BEH_20985.
Step 3: (S)-3-Hydroxyhexadecanoyl-CoA <=> 3-Oxopalmitoyl-CoA. (S)-3-Hydroxyhexadecanoyl-CoA + NAD+ <=> 3-Oxopalmitoyl-CoA + NADH + H+ (R04737, EC 1.1.1.35). Catalysed by 3-hydroxyacyl-CoA dehydrogenase: BEH_22430.
Step 4: 3-Oxopalmitoyl-CoA <=> Tetradecanoyl-CoA + Acetyl-CoA. Tetradecanoyl-CoA + Acetyl-CoA <=> CoA + 3-Oxopalmitoyl-CoA (R03991, EC 2.3.1.16). Catalysed by acetyl-CoA acyltransferase: BEH_22425.
Step 5: Tetradecanoyl-CoA => trans-Tetradec-2-enoyl-CoA. Reaction R03990. No gene is listed for this step.
Step 6: trans-Tetradec-2-enoyl-CoA <=> (S)-3-Hydroxytetradecanoyl-CoA. (S)-3-Hydroxytetradecanoyl-CoA <=> trans-Tetradec-2-enoyl-CoA + H2O (R04740, EC 4.2.1.17). Catalysed by enoyl-CoA hydratase: BEH_11180; enoyl-CoA hydratase: BEH_20985.
Step 7: (S)-3-Hydroxytetradecanoyl-CoA <=> 3-Oxotetradecanoyl-CoA. (S)-3-Hydroxytetradecanoyl-CoA + NAD+ <=> 3-Oxotetradecanoyl-CoA + NADH (R04739, EC 1.1.1.35). Catalysed by 3-hydroxyacyl-CoA dehydrogenase: BEH_22430.
Step 8: 3-Oxotetradecanoyl-CoA <=> Lauroyl-CoA + Acetyl-CoA. Lauroyl-CoA + Acetyl-CoA <=> CoA + 3-Oxotetradecanoyl-CoA (R03858, EC 2.3.1.16). Catalysed by acetyl-CoA acyltransferase: BEH_22425.
Step 9: Lauroyl-CoA => 2-trans-Dodecenoyl-CoA. Reaction R03857. No gene is listed for this step.
Step 10: 2-trans-Dodecenoyl-CoA <=> (S)-3-Hydroxydodecanoyl-CoA. (S)-3-Hydroxydodecanoyl-CoA <=> 2-trans-Dodecenoyl-CoA + H2O (R04170, EC 4.2.1.17). Catalysed by enoyl-CoA hydratase: BEH_11180; enoyl-CoA hydratase: BEH_20985.
Step 11: (S)-3-Hydroxydodecanoyl-CoA <=> 3-Oxododecanoyl-CoA. (S)-3-Hydroxydodecanoyl-CoA + NAD+ <=> 3-Oxododecanoyl-CoA + NADH + H+ (R04741, EC 1.1.1.35). Catalysed by 3-hydroxyacyl-CoA dehydrogenase: BEH_22430.
Step 12: 3-Oxododecanoyl-CoA <=> Decanoyl-CoA + Acetyl-CoA. Decanoyl-CoA + Acetyl-CoA <=> CoA + 3-Oxododecanoyl-CoA (R04742, EC 2.3.1.16). Catalysed by acetyl-CoA acyltransferase: BEH_22425.
Step 13: Decanoyl-CoA => trans-Dec-2-enoyl-CoA. Reaction R04754. No gene is listed for this step.
Step 14: trans-Dec-2-enoyl-CoA <=> (S)-Hydroxydecanoyl-CoA. (S)-Hydroxydecanoyl-CoA <=> trans-Dec-2-enoyl-CoA + H2O (R04744, EC 4.2.1.17). Catalysed by enoyl-CoA hydratase: BEH_11180; enoyl-CoA hydratase: BEH_20985.
Step 15: (S)-Hydroxydecanoyl-CoA <=> 3-Oxodecanoyl-CoA. (S)-Hydroxydecanoyl-CoA + NAD+ <=> 3-Oxodecanoyl-CoA + NADH + H+ (R04743, EC 1.1.1.35). Catalysed by 3-hydroxyacyl-CoA dehydrogenase: BEH_22430.
Step 16: 3-Oxodecanoyl-CoA <=> Octanoyl-CoA + Acetyl-CoA. Octanoyl-CoA + Acetyl-CoA <=> CoA + 3-Oxodecanoyl-CoA (R03778, EC 2.3.1.16). Catalysed by acetyl-CoA acyltransferase: BEH_22425.
Step 17: Octanoyl-CoA => trans-Oct-2-enoyl-CoA. Reaction R03777. No gene is listed for this step.
Step 18: trans-Oct-2-enoyl-CoA <=> (S)-3-Hydroxyoctanoyl-CoA. (S)-3-Hydroxyoctanoyl-CoA <=> trans-Oct-2-enoyl-CoA + H2O (R04746, EC 4.2.1.17). Catalysed by enoyl-CoA hydratase: BEH_11180; enoyl-CoA hydratase: BEH_20985.
Step 19: (S)-3-Hydroxyoctanoyl-CoA <=> 3-Oxooctanoyl-CoA. (S)-3-Hydroxyoctanoyl-CoA + NAD+ <=> 3-Oxooctanoyl-CoA + NADH + H+ (R04745, EC 1.1.1.35). Catalysed by 3-hydroxyacyl-CoA dehydrogenase: BEH_22430.
Step 20: 3-Oxooctanoyl-CoA <=> Hexanoyl-CoA + Acetyl-CoA. Hexanoyl-CoA + Acetyl-CoA <=> CoA + 3-Oxooctanoyl-CoA (R04747, EC 2.3.1.16). Catalysed by acetyl-CoA acyltransferase: BEH_22425.
Step 21: Hexanoyl-CoA => trans-Hex-2-enoyl-CoA. Reaction R04751. No gene is listed for this step.
Step 22: trans-Hex-2-enoyl-CoA <=> (S)-Hydroxyhexanoyl-CoA. (S)-Hydroxyhexanoyl-CoA <=> trans-Hex-2-enoyl-CoA + H2O (R04749, EC 4.2.1.17). Catalysed by enoyl-CoA hydratase: BEH_11180.
Step 23: (S)-Hydroxyhexanoyl-CoA <=> 3-Oxohexanoyl-CoA. (S)-Hydroxyhexanoyl-CoA + NAD+ <=> 3-Oxohexanoyl-CoA + NADH + H+ (R04748, EC 1.1.1.35). Catalysed by 3-hydroxyacyl-CoA dehydrogenase: BEH_22430.
Step 24: 3-Oxohexanoyl-CoA <=> Butanoyl-CoA + Acetyl-CoA. Acetyl-CoA + Butanoyl-CoA <=> CoA + 3-Oxohexanoyl-CoA (R01177, EC 2.3.1.16, 2.3.1.9). Catalysed by acetyl-CoA C-acetyltransferase: BEH_06750, BEH_17045, BEH_19265, BEH_23580; acetyl-CoA acyltransferase: BEH_22425.
Step 25: Butanoyl-CoA => Crotonoyl-CoA. Reaction R01175. No gene is listed for this step.
Step 26: Crotonoyl-CoA <=> (S)-3-Hydroxybutanoyl-CoA. (S)-3-Hydroxybutanoyl-CoA <=> Crotonoyl-CoA + H2O (R03026, EC 4.2.1.17). Catalysed by enoyl-CoA hydratase: BEH_11180; enoyl-CoA hydratase: BEH_20985.
Step 27: (S)-3-Hydroxybutanoyl-CoA <=> Acetoacetyl-CoA. (S)-3-Hydroxybutanoyl-CoA + NAD+ <=> Acetoacetyl-CoA + NADH + H+ (R01975, EC 1.1.1.35). Catalysed by 3-hydroxyacyl-CoA dehydrogenase: BEH_22430.
Step 28: Acetoacetyl-CoA <=> Acetyl-CoA. 2 Acetyl-CoA <=> CoA + Acetoacetyl-CoA (R00238, EC 2.3.1.16, 2.3.1.9). Catalysed by acetyl-CoA C-acetyltransferase: BEH_06750, BEH_17045, BEH_19265, BEH_23580; acetyl-CoA acyltransferase: BEH_22425.

Further reactions
- Hexadecanoic acid <=> Palmitoyl-CoA. ATP + Hexadecanoic acid + CoA <=> AMP + Palmitoyl-CoA + Diphosphate (R01280, EC 6.2.1.3). Catalysed by long-chain-fatty-acid---CoA ligase: BEH_03540, BEH_20995.
- Acyl-carrier protein + Long-chain fatty acid <=> Long-chain acyl-[acyl-carrier protein]. ATP + Long-chain fatty acid + Acyl-carrier protein <=> AMP + Diphosphate + Long-chain acyl-[acyl-carrier protein] (R01406, EC 6.2.1.20). Catalysed by acyl-[acyl-carrier-protein]-phospholipid O-acyltransferase / long-chain-fatty-acid--[acyl-carrier-protein] ligase: BEH_10770.
- Primary alcohol <=> Aldehyde. Primary alcohol + NAD+ <=> Aldehyde + NADH + H+ (R00623, EC 1.1.1.1). Catalysed by S-(hydroxymethyl)glutathione dehydrogenase / alcohol dehydrogenase: BEH_05980, BEH_25310.
- Aldehyde <=> Fatty acid. Aldehyde + NAD+ + H2O <=> Fatty acid + NADH + H+ (R00631, EC 1.2.1.3). Catalysed by aldehyde dehydrogenase (NAD+): BEH_02420, BEH_03240, BEH_09470, BEH_11190, BEH_12000, BEH_13370, BEH_14660.
- Fatty acid => alpha-Hydroxy fatty acid. [Reduced NADPH---hemoprotein reductase] + Fatty acid + Oxygen <=> alpha-Hydroxy fatty acid + [Oxidized NADPH---hemoprotein reductase] + H2O (R04121, EC 1.14.14.1). Catalysed by cytochrome P450 / NADPH-cytochrome P450 reductase: BEH_16435.

The pathway described above: Fatty acid degradation - Priestia filamentosa
KEGG pathway beo00071
Class: Metabolism > Lipid metabolism

Modules complete in this genome
- beta-Oxidation, acyl-CoA synthesis (M00086)
